Homologous recombination - Prodigiosinella confusarubida ATCC 39006
KEGG pathway sera03440
Organism: Prodigiosinella confusarubida ATCC 39006 (Prokaryotes > Bacteria > Enterobacteria > Prodigiosinella)
Derived from the reference map by orthology, which does not show that the pathway is active here.
Class: Genetic Information Processing > Replication and repair

Genes
  Ser39006_021705: single-stranded-DNA-specific exonuclease RecJ [K07462; EC 3.1.-.-]
  Ser39006_006535: single-stranded DNA-binding protein [K03111]
  Ser39006_020125: single-stranded DNA-binding protein [K03111]
  Ser39006_002945: DNA replication and repair protein RecF [K03629]
  Ser39006_008890: DNA repair protein RecO [K03584]
  Ser39006_018805: recombination protein RecR [K06187]
  recA (Ser39006_008300): recombinase RecA [K03553]
  Ser39006_002205: DNA polymerase I [K02335; EC 2.7.7.7]
  Ser39006_015250: Holliday junction branch migration protein RuvA [K03550]
  Ser39006_015245: Holliday junction branch migration DNA helicase RuvB [K03551; EC 5.6.2.4]
  Ser39006_015260: crossover junction endodeoxyribonuclease RuvC [K01159; EC 3.1.21.10]
  Ser39006_002140: DNA helicase RecG [K03655; EC 5.6.2.4]
  Ser39006_019625: exodeoxyribonuclease V subunit beta [K03582; EC 3.1.11.5]
  Ser39006_019635: exodeoxyribonuclease V subunit gamma [K03583; EC 3.1.11.5]
  recD (Ser39006_019620): exodeoxyribonuclease V subunit alpha [K03581; EC 3.1.11.5]
  Ser39006_019420: DNA polymerase III subunit alpha [K02337; EC 2.7.7.7]
  Ser39006_002940: DNA polymerase III subunit beta [K02338; EC 2.7.7.7]
  Ser39006_018815: DNA polymerase III subunit gamma/tau [K02343; EC 2.7.7.7]
  Ser39006_018355: DNA polymerase III subunit delta [K02340; EC 2.7.7.7]
  holB (Ser39006_011815): DNA polymerase III subunit delta' [K02341; EC 2.7.7.7]
  Ser39006_008525: DNA polymerase III subunit epsilon [K02342; EC 2.7.7.7]
  Ser39006_015135: DNA polymerase III subunit theta [K02345; EC 2.7.7.7]
  Ser39006_015175: DNA polymerase III subunit theta [K02345; EC 2.7.7.7]
  Ser39006_000165: DNA polymerase III subunit chi [K02339; EC 2.7.7.7]
  Ser39006_021890: DNA polymerase III subunit psi [K02344; EC 2.7.7.7]
  Ser39006_003570: primosomal protein N' [K04066; EC 5.6.2.4]
  Ser39006_007025: primosomal replication protein N [K02686]
  Ser39006_018830: prephenate dehydrogenase [K04067]
  Ser39006_007755: hypothetical protein [K02317]
